Organism: Flavobacterium croceum DSM 17960. Proteins placed by automatic annotation (unreviewed entries).

Member: D-alanine--D-alanine ligase (EC 6.3.2.4). Genes: ddl (Q361_10632, A0A2S4N8G3)
  2 D-alanine + ATP = D-alanyl-D-alanine + ADP + phosphate + H(+) [RHEA:11224]
Member: UDP-N-acetylmuramate dehydrogenase (EC 1.3.1.98). Genes: murB (Q361_111108, A0A2S4N6T3)
  UDP-N-acetyl-alpha-D-muramate + NADP(+) = UDP-N-acetyl-3-O-(1-carboxyvinyl)-alpha-D-glucosamine + NADPH + H(+) [RHEA:12248]
Member: glutamate racemase (EC 5.1.1.3). Genes: murI (Q361_1102, A0A2S4N6R0)
  L-glutamate = D-glutamate [RHEA:12813]
Member: UDP-N-acetylmuramoyl-L-alanine--D-glutamate ligase (EC 6.3.2.9). Genes: murD (Q361_11099, A0A2S4N811)
  UDP-N-acetyl-alpha-D-muramoyl-L-alanine + D-glutamate + ATP = UDP-N-acetyl-alpha-D-muramoyl-L-alanyl-D-glutamate + ADP + phosphate + H(+) [RHEA:16429]
Member: UDP-N-acetylglucosamine 1-carboxyvinyltransferase (EC 2.5.1.7). Genes: murA (Q361_10531, A0A2S4N8W2)
  phosphoenolpyruvate + UDP-N-acetyl-alpha-D-glucosamine = UDP-N-acetyl-3-O-(1-carboxyvinyl)-alpha-D-glucosamine + phosphate [RHEA:18681]
Member: UDP-N-acetylmuramate--L-alanine ligase (EC 6.3.2.8). Genes: murC (Q361_110102, A0A2S4N740)
  UDP-N-acetyl-alpha-D-muramate + L-alanine + ATP = UDP-N-acetyl-alpha-D-muramoyl-L-alanine + ADP + phosphate + H(+) [RHEA:23372]
Member: UDP-N-acetylmuramoyl-L-alanyl-D-glutamate--2,6-diaminopimelate ligase (EC 6.3.2.13). Genes: murE (Q361_11097, A0A2S4N775)
  UDP-N-acetyl-alpha-D-muramoyl-L-alanyl-D-glutamate + meso-2,6-diaminopimelate + ATP = UDP-N-acetyl-alpha-D-muramoyl-L-alanyl-gamma-D-glutamyl-meso-2,6-diaminopimelate + ADP + phosphate + H(+) [RHEA:23676]
Member: peptidoglycan glycosyltransferase (EC 2.4.99.28). Genes: mtgA (Q361_101167, A0A2S4NBK3)
  [GlcNAc-(1->4)-Mur2Ac(oyl-L-Ala-gamma-D-Glu-L-Lys-D-Ala-D-Ala)](n)-di-trans,octa-cis-undecaprenyl diphosphate + beta-D-GlcNAc-(1->4)-Mur2Ac(oyl-L-Ala-gamma-D-Glu-L-Lys-D-Ala-D-Ala)-di-trans,octa-cis-undecaprenyl diphosphate = [GlcNAc-(1->4)-Mur2Ac(oyl-L-Ala-gamma-D-Glu-L-Lys-D-Ala-D-Ala)](n+1)-di-trans,octa-cis-undecaprenyl diphosphate + di-trans,octa-cis-undecaprenyl diphosphate + H(+) [RHEA:23708]
Member: UDP-N-acetylmuramoyl-tripeptide--D-alanyl-D-alanine ligase (EC 6.3.2.10). Genes: murF (Q361_10899, A0A2S4N7U6)
  D-alanyl-D-alanine + UDP-N-acetyl-alpha-D-muramoyl-L-alanyl-gamma-D-glutamyl-meso-2,6-diaminopimelate + ATP = UDP-N-acetyl-alpha-D-muramoyl-L-alanyl-gamma-D-glutamyl-meso-2,6-diaminopimeloyl-D-alanyl-D-alanine + ADP + phosphate + H(+) [RHEA:28374]
Member: phospho-N-acetylmuramoyl-pentapeptide-transferase (EC 2.7.8.13). Genes: mraY (Q361_11098, A0A2S4N715)
  UDP-N-acetyl-alpha-D-muramoyl-L-alanyl-gamma-D-glutamyl-meso-2,6-diaminopimeloyl-D-alanyl-D-alanine + di-trans,octa-cis-undecaprenyl phosphate = di-trans,octa-cis-undecaprenyl diphospho-N-acetyl-alpha-D-muramoyl-L-alanyl-D-glutamyl-meso-2,6-diaminopimeloyl-D-alanyl-D-alanine + UMP [RHEA:28386]
Member: undecaprenyldiphospho-muramoylpentapeptide beta-N-acetylglucosaminyltransferase (EC 2.4.1.227). Genes: murG (Q361_110101, A0A2S4N706)
  di-trans,octa-cis-undecaprenyl diphospho-N-acetyl-alpha-D-muramoyl-L-alanyl-D-glutamyl-meso-2,6-diaminopimeloyl-D-alanyl-D-alanine + UDP-N-acetyl-alpha-D-glucosamine = di-trans,octa-cis-undecaprenyl diphospho-[N-acetyl-alpha-D-glucosaminyl-(1->4)]-N-acetyl-alpha-D-muramoyl-L-alanyl-D-glutamyl-meso-2,6-diaminopimeloyl-D-alanyl-D-alanine + UDP + H(+) [RHEA:31227]
Other members. Genes: Q361_11085 (A0A2S4N733)

Pathway: peptidoglycan biosynthesis (cell wall biogenesis) in Flavobacterium croceum DSM 17960.
